Organism: Triticum dicoccoides
Source: MapMan bin assignment (PLAZA 5.0)

Component psRPL1 (2):
TRIDC1AG036560 TRIDC1BG041580

Component psRPL12 (4):
LOC119292569, LOC119349621, TRIDC3AG035980, TRIDC3BG040330

Component psRPL13 (2):
LOC119276804, TRIDC3AG040510

Component psRPL14 (5):
TRIDC2BG038920 TRIDC6AG029050 TRIDC7BG050140 TRIDC1AG063660 TRIDC4AG060230

Component psRPL15 (2):
LOC119291178 TRIDC4AG008560

Component psRPL16 (1):
- TRIDC4BG002940

Component psRPL17 (2):
- LOC119312453 (50S ribosomal protein L17, chloroplastic-like)
- TRIDC5AG067040

Component psRPL18 (1):
LOC119312606

Component psRPL19 (2):
- TRIDC6AG037400
- LOC119323062 (vesicle-associated protein 2-1-like)

Component psRPL20 (4):
TRIDC2AG008330, TRIDC3BG079190, TRIDC4AG025890, TRIDC5AG002220

Component psRPL21 (2):
- LOC119323002 (50S ribosomal protein L21, chloroplastic-like)
- TRIDC6AG028580

Component psRPL22 (1):
TRIDC3AG061110

Component psRPL23 (18):
TRIDC5AG060960, TRIDC4AG060170, TRIDC3AG049830, TRIDC3AG032240, TRIDC3BG073900, TRIDC4BG024770, TRIDC6BG006490, TRIDC4AG059920, TRIDC2AG035250, TRIDC4BG026930, TRIDC7AG030420, TRIDC5BG041290, TRIDC2BG048420, TRIDC7BG017740, TRIDC3BG073920, TRIDC2AG027620, TRIDC5BG045300, TRIDC4BG026100

Component psRPL24 (2):
TRIDC7AG062450, TRIDC7BG055990

Component psRPL27 (2):
LOC119270140 LOC119278204

Component psRPL29 (2):
- LOC119317969 (50S ribosomal protein L29, chloroplastic-like)
- TRIDC6BG055920

Component psRPL31 (2):
- TRIDC3AG034200
- TRIDC3BG038650

Component psRPL33 (5):
- TRIDC6BG019500
- TRIDC2AG010260
- TRIDC7BG029850
- TRIDC5BG015700
- TRIDC4AG060330

Component psRPL34 (1):
- TRIDC3AG047810

Component psRPL3 (1):
- TRIDC6AG013650

Component psRPL35 (2):
LOC119331178 TRIDC7BG066890

Component psPSRP5 (2):
- TRIDC3AG026800
- LOC119275876 (50S ribosomal protein 5, chloroplastic-like)

Component psPSRP6 (2):
- LOC119337401 (50S ribosomal protein 6, chloroplastic-like)
- TRIDC7AG035040

Component psRPL5 (2):
- LOC119304117 (50S ribosomal protein L5, chloroplastic-like)
- TRIDC4BG058000

Component psRPL6 (3):
TRIDC4AG021240, LOC119296078, TRIDC5AG042080

Component psRPL9 (2):
- TRIDC6AG059630
- TRIDC6BG070600

Component psRPL10 or mtRPL10 (5):
LOC119311149 LOC119320152 LOC119362316 TRIDC4AG014320 TRIDC4BG035770

Component psRPL11 (2):
LOC119304137, TRIDC4BG058400

MapMan bin: Protein biosynthesis > organelle machinery > plastidial ribosome > large ribosomal subunit proteome
Identifier: 17.7.2.1
Parent bin: Protein biosynthesis > organelle machinery > plastidial ribosome
Child terms with annotated genes: Protein biosynthesis > organelle machinery > plastidial ribosome > large ribosomal subunit proteome > component psRPL1 (2); Protein biosynthesis > organelle machinery > plastidial ribosome > large ribosomal subunit proteome > component psRPL12 (4); Protein biosynthesis > organelle machinery > plastidial ribosome > large ribosomal subunit proteome > component psRPL13 (2); Protein biosynthesis > organelle machinery > plastidial ribosome > large ribosomal subunit proteome > component psRPL14 (5); Protein biosynthesis > organelle machinery > plastidial ribosome > large ribosomal subunit proteome > component psRPL15 (2); Protein biosynthesis > organelle machinery > plastidial ribosome > large ribosomal subunit proteome > component psRPL16 (1); Protein biosynthesis > organelle machinery > plastidial ribosome > large ribosomal subunit proteome > component psRPL17 (2); Protein biosynthesis > organelle machinery > plastidial ribosome > large ribosomal subunit proteome > component psRPL18 (1); Protein biosynthesis > organelle machinery > plastidial ribosome > large ribosomal subunit proteome > component psRPL19 (2); Protein biosynthesis > organelle machinery > plastidial ribosome > large ribosomal subunit proteome > component psRPL20 (4); Protein biosynthesis > organelle machinery > plastidial ribosome > large ribosomal subunit proteome > component psRPL21 (2); Protein biosynthesis > organelle machinery > plastidial ribosome > large ribosomal subunit proteome > component psRPL22 (1); Protein biosynthesis > organelle machinery > plastidial ribosome > large ribosomal subunit proteome > component psRPL23 (18); Protein biosynthesis > organelle machinery > plastidial ribosome > large ribosomal subunit proteome > component psRPL24 (2); Protein biosynthesis > organelle machinery > plastidial ribosome > large ribosomal subunit proteome > component psRPL27 (2); Protein biosynthesis > organelle machinery > plastidial ribosome > large ribosomal subunit proteome > component psRPL29 (2); Protein biosynthesis > organelle machinery > plastidial ribosome > large ribosomal subunit proteome > component psRPL31 (2); Protein biosynthesis > organelle machinery > plastidial ribosome > large ribosomal subunit proteome > component psRPL33 (5); Protein biosynthesis > organelle machinery > plastidial ribosome > large ribosomal subunit proteome > component psRPL34 (1); Protein biosynthesis > organelle machinery > plastidial ribosome > large ribosomal subunit proteome > component psRPL3 (1); Protein biosynthesis > organelle machinery > plastidial ribosome > large ribosomal subunit proteome > component psRPL35 (2); Protein biosynthesis > organelle machinery > plastidial ribosome > large ribosomal subunit proteome > component psPSRP5 (2); Protein biosynthesis > organelle machinery > plastidial ribosome > large ribosomal subunit proteome > component psPSRP6 (2); Protein biosynthesis > organelle machinery > plastidial ribosome > large ribosomal subunit proteome > component psRPL5 (2); Protein biosynthesis > organelle machinery > plastidial ribosome > large ribosomal subunit proteome > component psRPL6 (3); Protein biosynthesis > organelle machinery > plastidial ribosome > large ribosomal subunit proteome > component psRPL9 (2); Protein biosynthesis > organelle machinery > plastidial ribosome > large ribosomal subunit proteome > component psRPL10 or mtRPL10 (5); Protein biosynthesis > organelle machinery > plastidial ribosome > large ribosomal subunit proteome > component psRPL11 (2)
